Organism: Shewanella atlantica. Proteins placed by automatic annotation (unreviewed entries).

Member: phosphogluconate dehydratase (EC 4.2.1.12). Genes: edd (EKG39_08130, A0A431WEC7)
  6-phospho-D-gluconate = 2-dehydro-3-deoxy-6-phospho-D-gluconate + H2O [RHEA:17277]

Pathway: Entner-Doudoroff pathway (carbohydrate metabolism) in Shewanella atlantica.
